Organism: Postia placenta MAD-698-R-SB12. Proteins placed by automatic annotation (unreviewed entries).

Other members. Genes: POSPLADRAFT_1150574 (A0A1X6MSW1)

Pathway: iron-sulfur cluster biosynthesis (cofactor biosynthesis) in Postia placenta MAD-698-R-SB12.
